Organism: Zea mays
Source: MapMan bin assignment (PLAZA 5.0)

Genes assigned to this bin (5):
LOC118473282, LOC118473284, LOC118473283, LOC103638047, LOC100272977

MapMan bin: Protein biosynthesis > ribosome biogenesis > rRNA biosynthesis > RNA endonuclease (FCF1)
Identifier: 17.1.1.7
Parent bin: Protein biosynthesis > ribosome biogenesis > rRNA biosynthesis
